Organism: Oryza barthii. Proteins placed by automatic annotation (unreviewed entries).

Other members. Genes: OBART03G23340 (A0A0D3FKH0), OBART03G38070 (A0A0D3FQE9), OBART04G20090 (A0A0D3FYE6)

Pathway: polypeptide chain elongation (protein biosynthesis) in Oryza barthii.
